# Fructose and mannose metabolism - Thermococcus eurythermalis
KEGG pathway teu00051
Organism: Thermococcus eurythermalis (Prokaryotes > Archaea > Methanobacteriota > Thermococcus)
The steps and any description are KEGG's general ones. This genome's genes are matched to them by orthology.
Class: Metabolism > Carbohydrate metabolism

GDP-Man biosynthesis, Fru-6P => GDP-Man (module M01000, complete in this genome):
1. D-Fructose 6-phosphate <=> D-Mannose 6-phosphate. D-Mannose 6-phosphate <=> D-Fructose 6-phosphate (R00772, EC 5.3.1.8). Catalysed by mannose-1-phosphate guanylyltransferase / mannose-6-phosphate isomerase: cpsB (TEU_06465).
2. D-Mannose 6-phosphate <=> D-Mannose 1-phosphate (R01818, EC 5.4.2.8). Catalysed by phosphomannomutase / phosphoglucomutase: TEU_06470.
3. D-Mannose 1-phosphate => GDP-mannose. GTP + D-Mannose 1-phosphate <=> Diphosphate + GDP-mannose (R00885, EC 2.7.7.13). Catalysed by mannose-1-phosphate guanylyltransferase: TEU_08870, TEU_00775; mannose-1-phosphate guanylyltransferase / mannose-6-phosphate isomerase: cpsB.

Further reactions:
* D-Fructose 1,6-bisphosphate => D-Fructose 6-phosphate. D-Fructose 1,6-bisphosphate + H2O <=> D-Fructose 6-phosphate + Orthophosphate (R00762, EC 3.1.3.11). Catalysed by fructose 1,6-bisphosphate aldolase/phosphatase: TEU_01575.
* D-Fructose 1,6-bisphosphate <=> D-Glyceraldehyde 3-phosphate. D-Fructose 1,6-bisphosphate <=> Glycerone phosphate + D-Glyceraldehyde 3-phosphate (R01068, EC 4.1.2.13). Catalysed by fructose 1,6-bisphosphate aldolase/phosphatase: TEU_01575; fructose-bisphosphate aldolase, class I: TEU_10035.
* D-Glyceraldehyde 3-phosphate <=> Glycerone phosphate (R01015, EC 5.3.1.1). Catalysed by triosephosphate isomerase (TIM): TEU_02235.
* D-Fructose 1-phosphate <=> Glycerone phosphate + D-Glyceraldehyde (R02568, EC 4.1.2.13). Catalysed by fructose 1,6-bisphosphate aldolase/phosphatase: TEU_01575; fructose-bisphosphate aldolase, class I: TEU_10035.
* L-Fuculose 1-phosphate => (S)-Lactaldehyde + Glycerone phosphate. L-Fuculose 1-phosphate <=> Glycerone phosphate + (S)-Lactaldehyde (R02262, EC 4.1.2.17). Catalysed by L-fuculose-phosphate aldolase: TEU_01485.

Modules complete in this genome:
* GDP-Man biosynthesis, Fru-6P => GDP-Man (M01000)
